One subsystem of Photobacterium_phosphoreum_S49_bc44_testmultiplegenomes (TheMEMOLab/SalmonMicrobialGenomeAtlas_SMGA), a genome-scale metabolic model of Photobacterium phosphoreum: 13 reactions and 21 genes.

reaction | equation | compartment | EC | gene rule | PMID
N-acetylgalactosamine-6-phosphate amidohydrolase | N-Acetyl-D-galactosamine 6-phosphate + Water -> Acetate + D-galactosamine-6-phosphate | cytosol | - | Photobacterium_phosphoreum_S49_bc44__testmultiplegenomes.RAST.CDS.4697 or Photobacterium_phosphoreum_S49_bc44__testmultiplegenomes.RAST.CDS.4213 | -
Hexosaminidase | N,N-diacetylchitobiose + Water <-> 2 N-acetyl-D-glucosamine | cytosol | 3.2.1.52 | Photobacterium_phosphoreum_S49_bc44__testmultiplegenomes.RAST.CDS.4704 or Photobacterium_phosphoreum_S49_bc44__testmultiplegenomes.RAST.CDS.912 or Photobacterium_phosphoreum_S49_bc44__testmultiplegenomes.RAST.CDS.1465 or Photobacterium_phosphoreum_S49_bc44__testmultiplegenomes.RAST.CDS.911 | -
N-Acetylglucosamine Kinase | N-acetyl-D-glucosamine + ATP -> N-acetyl-D-glucosamine 6-phosphate(2-) + ADP + proton | cytosol | 2.7.1.59 | Photobacterium_phosphoreum_S49_bc44__testmultiplegenomes.RAST.CDS.103 | -
N-Acetylglucosamine-6-Phosphate Deacetylase | N-acetyl-D-glucosamine 6-phosphate(2-) + Water -> Acetate + D-Glucosamine 6-phosphate | cytosol | 3.5.1.25 | Photobacterium_phosphoreum_S49_bc44__testmultiplegenomes.RAST.CDS.4697 or Photobacterium_phosphoreum_S49_bc44__testmultiplegenomes.RAST.CDS.4213 | -
Glucosamine-6-Phosphate Deaminase | D-Glucosamine 6-phosphate + Water -> D-Fructose 6-phosphate + Ammonium | cytosol | 3.5.99.6 | Photobacterium_phosphoreum_S49_bc44__testmultiplegenomes.RAST.CDS.914 | -
Glutamine-Fructose-6-Phosphate Transaminase | D-Fructose 6-phosphate + L-glutamine -> D-Glucosamine 6-phosphate + L-glutamate | cytosol | 2.6.1.16 | Photobacterium_phosphoreum_S49_bc44__testmultiplegenomes.RAST.CDS.1878 or Photobacterium_phosphoreum_S49_bc44__testmultiplegenomes.RAST.CDS.1879 | -
N-acetylmannosamine 6-phosphate epimerase | N-acetyl-D-mannosamine 6-phosphate(2-) <-> N-acetyl-D-glucosamine 6-phosphate(2-) | cytosol | 5.1.3.9 | Photobacterium_phosphoreum_S49_bc44__testmultiplegenomes.RAST.CDS.4224 | -
UDP-N-Acetylglucosamine Diphosphorylase | N-Acetyl-D-glucosamine 1-phosphate + proton + UTP -> Diphosphate + UDP-N-acetyl-alpha-D-glucosamine(2-) | cytosol | 2.7.7.23 | (Photobacterium_phosphoreum_S49_bc44__testmultiplegenomes.RAST.CDS.1882 or Photobacterium_phosphoreum_S49_bc44__testmultiplegenomes.RAST.CDS.1881) and (Photobacterium_phosphoreum_S49_bc44__testmultiplegenomes.RAST.CDS.1881 or Photobacterium_phosphoreum_S49_bc44__testmultiplegenomes.RAST.CDS.1882) | -
UDP-N-acetylglucosamine acyltransferase | (R)-3-Hydroxytetradecanoyl-[acyl-carrier protein] + UDP-N-acetyl-alpha-D-glucosamine(2-) <-> acyl carrier protein + UDP-3-O-(3-hydroxytetradecanoyl)-N-acetylglucosamine | cytosol | 2.3.1.129 | Photobacterium_phosphoreum_S49_bc44__testmultiplegenomes.RAST.CDS.2599 or (Photobacterium_phosphoreum_S49_bc44__testmultiplegenomes.RAST.CDS.3060 or Photobacterium_phosphoreum_S49_bc44__testmultiplegenomes.RAST.CDS.4043 or Photobacterium_phosphoreum_S49_bc44__testmultiplegenomes.RAST.CDS.4044) | -
UDP-N-acetylglucosamine 1-carboxyvinyltransferase (EC 2.5.1.7) | Phosphoenolpyruvate + UDP-N-acetyl-alpha-D-glucosamine(2-) <-> hydrogenphosphate + UDP-N-acetyl-3-O-(1-carboxyvinyl)-D-glucosamine | cytosol | 2.5.1.7 | Photobacterium_phosphoreum_S49_bc44__testmultiplegenomes.RAST.CDS.2295 | -
N-acetylneuraminate synthase | N-acetyl-D-mannosamine + Water + Phosphoenolpyruvate -> N-acetylneuraminate + hydrogenphosphate | cytosol | - | Photobacterium_phosphoreum_S49_bc44__testmultiplegenomes.RAST.CDS.2816 | -
N-Acetylneuraminate lyase | N-acetylneuraminate -> N-acetyl-D-mannosamine + Pyruvate | cytosol | 4.1.3.3 | Photobacterium_phosphoreum_S49_bc44__testmultiplegenomes.RAST.CDS.4221 | -
N-Acetyl-D-Mannosamine Kinase | N-acetyl-D-mannosamine + ATP -> N-acetyl-D-mannosamine 6-phosphate(2-) + ADP + proton | cytosol | 2.7.1.60 | Photobacterium_phosphoreum_S49_bc44__testmultiplegenomes.RAST.CDS.4225 | -

Genes: Photobacterium_phosphoreum_S49_bc44__testmultiplegenomes.RAST.CDS.103, Photobacterium_phosphoreum_S49_bc44__testmultiplegenomes.RAST.CDS.2816, Photobacterium_phosphoreum_S49_bc44__testmultiplegenomes.RAST.CDS.4221, Photobacterium_phosphoreum_S49_bc44__testmultiplegenomes.RAST.CDS.4697, Photobacterium_phosphoreum_S49_bc44__testmultiplegenomes.RAST.CDS.4213, Photobacterium_phosphoreum_S49_bc44__testmultiplegenomes.RAST.CDS.4704, Photobacterium_phosphoreum_S49_bc44__testmultiplegenomes.RAST.CDS.912, Photobacterium_phosphoreum_S49_bc44__testmultiplegenomes.RAST.CDS.1465, Photobacterium_phosphoreum_S49_bc44__testmultiplegenomes.RAST.CDS.911, Photobacterium_phosphoreum_S49_bc44__testmultiplegenomes.RAST.CDS.4224, Photobacterium_phosphoreum_S49_bc44__testmultiplegenomes.RAST.CDS.4225, Photobacterium_phosphoreum_S49_bc44__testmultiplegenomes.RAST.CDS.914, Photobacterium_phosphoreum_S49_bc44__testmultiplegenomes.RAST.CDS.1878, Photobacterium_phosphoreum_S49_bc44__testmultiplegenomes.RAST.CDS.1879, Photobacterium_phosphoreum_S49_bc44__testmultiplegenomes.RAST.CDS.2599, Photobacterium_phosphoreum_S49_bc44__testmultiplegenomes.RAST.CDS.3060, Photobacterium_phosphoreum_S49_bc44__testmultiplegenomes.RAST.CDS.4043, Photobacterium_phosphoreum_S49_bc44__testmultiplegenomes.RAST.CDS.4044, Photobacterium_phosphoreum_S49_bc44__testmultiplegenomes.RAST.CDS.2295, Photobacterium_phosphoreum_S49_bc44__testmultiplegenomes.RAST.CDS.1882, Photobacterium_phosphoreum_S49_bc44__testmultiplegenomes.RAST.CDS.1881

Subsystem: Aminosugar metabolism